Organism: Maribacter litoralis. Proteins placed by automatic annotation (unreviewed entries).

Member: glucose-6-phosphate isomerase (EC 5.3.1.9). Genes: pgi (MARI151_20449, A0A653Q7Z3)
  alpha-D-glucose 6-phosphate = beta-D-fructose 6-phosphate [RHEA:11816]
Member: triose-phosphate isomerase (EC 5.3.1.1). Genes: tpiA (MARI151_40136, A0A653UKF8)
  D-glyceraldehyde 3-phosphate = dihydroxyacetone phosphate [RHEA:18585]
Member: phosphoenolpyruvate carboxykinase (ATP) (EC 4.1.1.49). Genes: pckA (MARI151_20328, A0A653PSI3)
  oxaloacetate + ATP = phosphoenolpyruvate + ADP + CO2 [RHEA:18617]
Member: pyruvate carboxylase (EC 6.4.1.1). Genes: pyc (MARI151_50179, A0A653UML0)
  hydrogencarbonate + pyruvate + ATP = oxaloacetate + ADP + phosphate + H(+) [RHEA:20844]

Pathway: gluconeogenesis (carbohydrate biosynthesis) in Maribacter litoralis.
